A KEGG organism pathway
Organism: Rhodopseudomonas boonkerdii (Prokaryotes > Bacteria > Alphaproteobacteria > Rhodopseudomonas)
Genes are placed on KEGG's reference pathway by orthology. The organism may not use every step.

Reaction sequence 1 (genes listed for only part of it)
(1) D-Glucose 1-phosphate => ADP-glucose. Reaction R00948. No gene is listed for this step.
(2) ADP-glucose => Amylose. ADP-glucose + Amylose <=> ADP + Amylose (R02421, EC 2.4.1.21). Catalysed by starch synthase: glgA (E0H22_07280).
(3) Amylose <=> Starch (R02110, EC 2.4.1.18). Catalysed by 1,4-alpha-glucan branching enzyme: glgB (E0H22_08085).
(4) Starch => Maltodextrin. Starch + n H2O <=> (n+1) Maltodextrin (R11261, EC 3.2.1.68). Catalysed by isoamylase: glgX (E0H22_08080), glgX (E0H22_19755).
(5) Maltodextrin <=> 1-alpha-D-[(1->4)-alpha-D-Glucosyl](n-1)-alpha-D-glucopyranoside (R01824, EC 5.4.99.15). Catalysed by (1->4)-alpha-D-glucan 1-alpha-D-glucosylmutase: treY (E0H22_08070).
(6) 1-alpha-D-[(1->4)-alpha-D-Glucosyl](n-1)-alpha-D-glucopyranoside => alpha,alpha-Trehalose. 1-alpha-D-[(1->4)-alpha-D-Glucosyl](n-1)-alpha-D-glucopyranoside + H2O <=> alpha,alpha-Trehalose + Maltodextrin (R11256, EC 3.2.1.141). Catalysed by maltooligosyltrehalose trehalohydrolase: treZ (E0H22_08075).

Reaction sequence 2
(1) Starch => D-Glucose 1-phosphate. Starch + Orthophosphate <=> Amylose + D-Glucose 1-phosphate (R02111, EC 2.4.1.1). Catalysed by glycogen phosphorylase: E0H22_23090; 4-alpha-glucanotransferase: malQ (E0H22_08100).
(2) D-Glucose 1-phosphate <=> D-Glucose 6-phosphate (R08639, EC 5.4.2.2). Catalysed by phosphoglucomutase: E0H22_19605; phosphomannomutase / phosphoglucomutase: E0H22_23015.

Further reactions
- D-Glucose 1-phosphate => UDP-glucose. UTP + D-Glucose 1-phosphate <=> Diphosphate + UDP-glucose (R00289, EC 2.7.7.9). Catalysed by UTP--glucose-1-phosphate uridylyltransferase: E0H22_05675.
- D-Glucose 6-phosphate <=> D-Fructose 6-phosphate (R00771, EC 5.3.1.9). Catalysed by transaldolase / glucose-6-phosphate isomerase: E0H22_08135.
- UDP-glucose + D-Glucose 6-phosphate => alpha,alpha'-Trehalose 6-phosphate. UDP-glucose + alpha-D-Glucose 6-phosphate <=> UDP + alpha,alpha'-Trehalose 6-phosphate (R02737, EC 2.4.1.15). Catalysed by trehalose 6-phosphate synthase: E0H22_24615.
- alpha,alpha'-Trehalose 6-phosphate => alpha,alpha-Trehalose. alpha,alpha'-Trehalose 6-phosphate + H2O <=> alpha,alpha-Trehalose + Orthophosphate (R02778, EC 3.1.3.12). Catalysed by trehalose 6-phosphate phosphatase: otsB (E0H22_24620).
- alpha-Maltose 1-phosphate => Amylose. alpha-Maltose 1-phosphate + Amylose(n) <=> Orthophosphate + Amylose(n+2) (R09994, EC 2.4.99.16). Catalysed by starch synthase (maltosyl-transferring): E0H22_08095.
- Cellobiose => D-Glucose. Cellobiose + H2O <=> 2 D-Glucose (R00306, EC 3.2.1.21). Catalysed by beta-glucosidase: E0H22_17065.
- Cellodextrin => Cellobiose + D-Glucose. Cellodextrin + (n-2) H2O <=> (n-2) D-Glucose + Cellobiose (R02887, EC 3.2.1.21). Catalysed by beta-glucosidase: E0H22_17065.
- Starch <=> Dextrin + Maltose (R02112, EC 3.2.1.1, 3.2.1.133). Catalysed by cyclomaltodextrinase / maltogenic alpha-amylase / neopullulanase: E0H22_10925; maltose alpha-D-glucosyltransferase / alpha-amylase: treS (E0H22_08090).
- Maltose => D-Glucose. Maltose + H2O <=> 2 D-Glucose (R00028, EC 3.2.1.20). Catalysed by alpha-glucosidase: E0H22_19740.
- Maltose <=> alpha,alpha-Trehalose (R01557, EC 5.4.99.16). Catalysed by maltose alpha-D-glucosyltransferase / alpha-amylase: treS.
- Maltose => D-Glucose + Amylose. Amylose + n D-Glucose <=> n Maltose (R05196, EC 2.4.1.25). Catalysed by 4-alpha-glucanotransferase: malQ.
- Cyclomaltodextrin => Maltodextrin. Cyclomaltodextrin + H2O <=> Maltodextrin (R03122, EC 3.2.1.54). Catalysed by cyclomaltodextrinase / maltogenic alpha-amylase / neopullulanase: E0H22_10925.
- Maltodextrin => Maltose. Maltodextrin + H2O <=> Maltose (R11262, EC 3.2.1.1, 3.2.1.133). Catalysed by cyclomaltodextrinase / maltogenic alpha-amylase / neopullulanase: E0H22_10925; maltose alpha-D-glucosyltransferase / alpha-amylase: treS.
- Sucrose => D-Glucose + D-Fructose. Sucrose + H2O <=> D-Fructose + D-Glucose (R00801, EC 3.2.1.20). Catalysed by alpha-glucosidase: E0H22_19740.
- beta-D-Glucoside => D-Glucose. beta-D-Glucoside + H2O <=> D-Glucose + ROH (R03527, EC 3.2.1.21). Catalysed by beta-glucosidase: E0H22_17065.

This pathway is Starch and sucrose metabolism - Rhodopseudomonas boonkerdii.
KEGG pathway rbk00500
Class: Metabolism > Carbohydrate metabolism
